Butanoate metabolism - Streptomyces yangpuensis
KEGG pathway syan00650
Organism: Streptomyces yangpuensis (Prokaryotes > Bacteria > Actinomycetota > Streptomyces)
Genes are placed on KEGG's reference pathway by orthology. The organism may not use every step.
Class: Metabolism > Carbohydrate metabolism

## GABA (gamma-Aminobutyrate) shunt (module M00027, complete in this genome)
(1) L-Glutamate => 4-Aminobutanoate. L-Glutamate <=> 4-Aminobutanoate + CO2 (R00261, EC 4.1.1.15). Catalysed by glutamate decarboxylase: NRK68_32025.
(2) 4-Aminobutanoate <=> Succinate semialdehyde. 4-Aminobutanoate + 2-Oxoglutarate <=> Succinate semialdehyde + L-Glutamate (R01648, EC 2.6.1.19). Catalysed by 4-aminobutyrate aminotransferase: NRK68_27945; 4-aminobutyrate aminotransferase / (S)-3-amino-2-methylpropionate transaminase / 5-aminovalerate transaminase: gabT (NRK68_25030).
(3) Succinate semialdehyde => Succinate. Succinate semialdehyde + NAD+ + H2O <=> Succinate + NADH + H+ (R00713, EC 1.2.1.16). Catalysed by succinate-semialdehyde dehydrogenase / glutarate-semialdehyde dehydrogenase: NRK68_20570. Alternatively: Succinate semialdehyde + NADP+ + H2O <=> Succinate + NADPH + H+ (R00714, EC 1.2.1.16, 1.2.1.79). Catalysed by succinate-semialdehyde dehydrogenase / glutarate-semialdehyde dehydrogenase: NRK68_20570.

## Ketone body biosynthesis, acetyl-CoA => acetoacetate/3-hydroxybutyrate/acetone (module M00088, partly present)
(1) Acetyl-CoA <=> Acetoacetyl-CoA. 2 Acetyl-CoA <=> CoA + Acetoacetyl-CoA (R00238, EC 2.3.1.9). Catalysed by acetyl-CoA C-acetyltransferase: NRK68_03405, NRK68_13620, NRK68_23625, NRK68_28550.
(2) Acetoacetyl-CoA + Acetyl-CoA => (S)-3-Hydroxy-3-methylglutaryl-CoA. Reaction R01978. No gene is listed for this step.
(3) (S)-3-Hydroxy-3-methylglutaryl-CoA => Acetoacetate + Acetyl-CoA. (S)-3-Hydroxy-3-methylglutaryl-CoA <=> Acetyl-CoA + Acetoacetate (R01360, EC 4.1.3.4). Catalysed by hydroxymethylglutaryl-CoA lyase: NRK68_12335.
(4) Acetoacetate <=> (R)-3-Hydroxybutanoate. (R)-3-Hydroxybutanoate + NAD+ <=> Acetoacetate + NADH + H+ (R01361, EC 1.1.1.30). Catalysed by 3-hydroxybutyrate dehydrogenase: NRK68_02580.
(5) From the product of step 3: Acetoacetate => Acetone. Reaction R01366. No gene is listed for this step.

## Further reactions
* Acetoacetate => Acetoacetyl-CoA. ATP + Acetoacetate + CoA <=> AMP + Diphosphate + Acetoacetyl-CoA (R01357, EC 6.2.1.16). Catalysed by acetoacetyl-CoA synthetase: NRK68_05880.
* Propan-2-ol <=> Acetone. Propan-2-ol + NAD+ <=> Acetone + NADH + H+ (R10703, EC 1.1.1.-). Catalysed by alcohol dehydrogenase: NRK68_03655.
* Succinate <=> Fumarate. Quinone + Succinate <=> Hydroquinone + Fumarate (R02164, EC 1.3.5.1). Catalysed by succinate dehydrogenase flavoprotein subunit: sdhA (NRK68_20880), NRK68_22180, NRK68_29975; succinate dehydrogenase iron-sulfur subunit: NRK68_20875, NRK68_22175, NRK68_29980; succinate dehydrogenase cytochrome b subunit: sdhC (NRK68_20890), NRK68_29970; succinate dehydrogenase membrane anchor subunit: NRK68_20885.
* Pyruvate => (S)-2-Acetolactate. (S)-2-Acetolactate + CO2 <=> 2 Pyruvate (R00226, EC 2.2.1.6). Catalysed by acetolactate synthase I/II/III large subunit: NRK68_12265, NRK68_24190; acetolactate synthase I/III small subunit: ilvN (NRK68_24195).
* Pyruvate => Acetyl-CoA. 2 Reduced ferredoxin + Acetyl-CoA + CO2 + 2 H+ <=> 2 Oxidized ferredoxin + Pyruvate + CoA (R01196, EC 1.2.7.11). Catalysed by 2-oxoglutarate/2-oxoacid ferredoxin oxidoreductase subunit alpha: NRK68_19860; 2-oxoglutarate/2-oxoacid ferredoxin oxidoreductase subunit beta: NRK68_19855.
* Crotonoyl-CoA <=> (S)-3-Hydroxybutanoyl-CoA. (S)-3-Hydroxybutanoyl-CoA <=> Crotonoyl-CoA + H2O (R03026, EC 4.2.1.17). Catalysed by enoyl-CoA hydratase: NRK68_23905; 3-hydroxyacyl-CoA dehydrogenase / enoyl-CoA hydratase / 3-hydroxybutyryl-CoA epimerase: NRK68_28555.
* (S)-3-Hydroxybutanoyl-CoA <=> Acetoacetyl-CoA. (S)-3-Hydroxybutanoyl-CoA + NAD+ <=> Acetoacetyl-CoA + NADH + H+ (R01975, EC 1.1.1.35). Catalysed by 3-hydroxyacyl-CoA dehydrogenase / enoyl-CoA hydratase / 3-hydroxybutyryl-CoA epimerase: NRK68_28555.
* (S)-3-Hydroxybutanoyl-CoA <=> Acetoacetyl-CoA. (S)-3-Hydroxybutanoyl-CoA + NADP+ <=> Acetoacetyl-CoA + NADPH + H+ (R01976, EC 1.1.1.157). Catalysed by 3-hydroxybutyryl-CoA dehydrogenase: NRK68_07060, NRK68_17300, NRK68_23555, NRK68_28095.
* (S)-3-Hydroxybutanoyl-CoA <=> (R)-3-Hydroxybutanoyl-CoA (R03276, EC 5.1.2.3). Catalysed by 3-hydroxyacyl-CoA dehydrogenase / enoyl-CoA hydratase / 3-hydroxybutyryl-CoA epimerase: NRK68_28555.
* Crotonoyl-CoA => Butanoyl-CoA. Butanoyl-CoA + NADP+ <=> Crotonoyl-CoA + NADPH + H+ (R09738, EC 1.3.1.86). Catalysed by crotonyl-CoA reductase: ccrA (NRK68_28085).

## Modules complete in this genome
* GABA (gamma-Aminobutyrate) shunt (M00027)
